L-proline biosynthesis in Thioalkalivibrio halophilus

Class: Amino-acid biosynthesis. Proteins placed by automatic annotation (unreviewed entries).

Sub-pathway: L-glutamate 5-semialdehyde from L-glutamate
Step 1 of 2: glutamate 5-kinase (EC 2.7.2.11). Genes: proB (B1A74_09050, A0A1V2ZXE7)
  L-glutamate + ATP = L-glutamyl 5-phosphate + ADP [RHEA:14877]
Step 2 of 2: glutamate-5-semialdehyde dehydrogenase (EC 1.2.1.41). Genes: proA (B1A74_11305, A0A1V2ZWF9)
  L-glutamate 5-semialdehyde + phosphate + NADP(+) = L-glutamyl 5-phosphate + NADPH + H(+) [RHEA:19541]

Sub-pathway: L-proline from L-glutamate 5-semialdehyde
Step 1 of 1: pyrroline-5-carboxylate reductase (EC 1.5.1.2). Genes: proC (B1A74_08015, A0A1V2ZY43)
  L-proline + NADP(+) = (S)-1-pyrroline-5-carboxylate + NADPH + 2 H(+) [RHEA:14109]
  L-proline + NAD(+) = (S)-1-pyrroline-5-carboxylate + NADH + 2 H(+) [RHEA:14105]
